Regulation of seed germination and coleoptile growth under submergence and normal gravity environment

Organism: Sorghum bicolor
Source: Plant Reactome R-SBI-9826782; GO: gravitropism (GO:0009630)

Inferred computationally, by protein orthology, from the curated rice pathway; names of forms and residue numbers follow that pathway's proteins.

Part of: Gravitropism under normal or artificial gravity environments

Steps (the source gives no order; links and order are inferred where one step's product is used by another):

Step 1: Expression of OSTCP18
Outputs: LOC8080107
Location: nucleoplasm
Next: step 2

Step 2: Expression of OSERF32
Outputs: LOC8073958
Location: nucleoplasm
Activators (+): LOC8080107
Next: step 20

Step 3: Expression of EREBP129
Outputs: EREBP129 (LOC8073331)
Location: nucleoplasm
Next: step 8

Step 4: Expression of OSERF103
Outputs: LOC8078918
Location: nucleoplasm
Next: step 18

Step 5: Expression of OSH1
Outputs: LOC8060542
Location: nucleoplasm
Next: step 20

Step 6: Expression of OSH15
Outputs: OSH15 (LOC8059916)
Location: nucleoplasm
Next: step 8

Step 7: Expression of PCF8
Outputs: PCF8 (LOC8084416)
Location: nucleoplasm
Next: step 8

Step 8: Expression of OSH71
Outputs: OSH71 (LOC8071273)
Location: nucleoplasm
Activators (+): EREBP129 (LOC8073331) | PCF8 (LOC8084416) | OSH15 (LOC8059916) | OSH71 (LOC8071273)

Step 9: Expression of OSNAC1
Outputs: LOC8070554
Location: nucleoplasm
Next: step 20

Step 10: Expression of OSWRKY24
Outputs: LOC8057730
Location: nucleoplasm
Next: step 20

Step 11: Expression of OSWRKY71
Outputs: LOC8077628
Location: nucleoplasm
Next: step 20

Step 12: Expression of OSWRKY31
Outputs: LOC8083698
Location: nucleoplasm
Next: step 20

Step 13: Expression of OSWRKY70
Outputs: LOC8076992
Location: nucleoplasm
Next: step 20

Step 14: Expression of OSWRKY74
Outputs: LOC8054578
Location: nucleoplasm
Next: step 20

Step 15: Expression of RERJ1
Outputs: RERJ1 (LOC8069641)
Location: nucleoplasm
Next: step 16

Step 16: RERJ1 homodimerization
Equation: 2 RERJ1 (LOC8069641) → RERJ1 homodimer
Location: nucleoplasm
Where:
  RERJ1 homodimer = complex of 2 RERJ1 (LOC8069641)

Step 17: Expression of OSERF61
Outputs: LOC8061915
Location: nucleoplasm
Next: step 18

Step 18: Expression of OSERF67
Outputs: LOC8078546
Location: nucleoplasm
Activators (+): LOC8078546 | LOC8078918 | LOC8061915

Step 19: Expression of NAC77
Outputs: NAC77 (LOC8067634)
Location: nucleoplasm
Next: step 20

Step 20: Expression of OSBBX6
Outputs: LOC8078881
Location: nucleoplasm
Activators (+): LOC8073958 | DREB1G (LOC8076037) | LOC8060542 | LOC8070554 | NAC77 (LOC8067634) | LOC8057730 | LOC8083698 | LOC8076992 | LOC8077628 | LOC8054578

Step 21: LAZY1-BRXL complex formation
Equation: LAZY1 (LOC8075806) + OsBRXL1/4 → LAZY1-BRXL1/4
Location: plasma membrane
Where:
  OsBRXL1/4 = any of OsBRXL1 (LOC8073872), OsBRXL4 (LOC8080652)
  LAZY1-BRXL1/4 = complex of LAZY1 (LOC8075806), OsBRXL1/4
Next: step 22

Step 22: Localization of LAZY1 in the nucleus
Equation: LAZY1-BRXL1/4 [plasma membrane] → LAZY1 (LOC8075806) [nucleoplasm] + OsBRXL1/4 [cytosol]

Step 23: Expression of OsHyPRP16
Outputs: LOC110436219
Location: nucleoplasm

Step 24: Expression of OsJMJ-C4
Outputs: LOC8056244
Location: nucleoplasm

Step 25: Expression of DCA1
Outputs: LOC8070528
Location: nucleoplasm

Step 26: Expression of Os01g0159300
Outputs: LOC8075121
Location: nucleoplasm

Step 27: Expression of Os02g0646200
Outputs: LOC8078881
Location: nucleoplasm

Step 28: Expression of Os02g0713700
Outputs: LOC8073832
Location: nucleoplasm

Step 29: Expression of Os05g0589400
Outputs: LOC110430297
Location: nucleoplasm

Step 30: Expression of NH5
Outputs: Homologues of NH5
Location: nucleoplasm
Where:
  Homologues of NH5 = any of NH5 (LOC8071410), NH5 (LOC8085633)

Step 31: Expression of OSERF20
Outputs: LOC110434463
Location: nucleoplasm

Step 32: Expression of OSCOL16
Outputs: LOC8065765
Location: nucleoplasm

Step 33: Expression of OSMYB2
Outputs: LOC8083710
Location: nucleoplasm

Step 34: Expression of OSMYB61
Outputs: LOC8078133
Location: nucleoplasm

Step 35: Expression of OSMYB2P-1
Outputs: SORBI_3009G036500
Location: nucleoplasm

Step 36: Expression of HOX12
Outputs: HOX12/ OsGT1 (LOC8081882)
Location: nucleoplasm

Step 37: Expression of LAZY 1
Outputs: LAZY1 (LOC8075806)
Location: nucleoplasm
Activators (+): HSFA2D (LOC8082148)

Step 38: Expression of OSMPH1
Outputs: OSMPH1 (LOC8083194)
Location: nucleoplasm

Step 39: Expression of OSMYB55
Outputs: LOC8074564
Location: nucleoplasm

Step 40: Expression of OsbHLH96
Outputs: LOC8081994
Location: nucleoplasm

Step 41: Expression of OsYABBY6
Outputs: OsYABBY6 (LOC8071489)
Location: nucleoplasm

Step 42: Expression of OSJAZ3
Outputs: OSJAZ3 (LOC8075393)
Location: nucleoplasm

Step 43: Expression of Os11g0111800
Outputs: LOC8067596
Location: nucleoplasm

Members (44): LOC110430297, LOC110434463, LOC110436219, LOC8054578, LOC8056244, LOC8057730, LOC8059916, LOC8060542, LOC8061915, LOC8065765, LOC8067596, LOC8067634, LOC8069641, LOC8070528, LOC8070554, LOC8071273, LOC8071410, LOC8071489, LOC8073331, LOC8073832, LOC8073872, LOC8073958, LOC8074564, LOC8075121, LOC8075393, LOC8075806, LOC8076037, LOC8076992, LOC8077628, LOC8078133, LOC8078546, LOC8078881, LOC8078918, LOC8080107, LOC8080652, LOC8081882, LOC8081994, LOC8082148, LOC8083194, LOC8083698, LOC8083710, LOC8084416, LOC8085633, SORBI_3009G036500